C1QTNF3
Organism: Gallus gallus

Receptors in cell-cell communication lists:
ADIPOR1: listed by ConnectomeDB2025; inferred from the human pair; PMID 21836066